# Phytohormone action > strigolactone > biosynthesis > carotenoid cleavage dioxygenase (CCD7)

Organism: Oryza sativa Japonica Group
Source: MapMan bin assignment (MapMan store resource 541)

Genes assigned to this bin (1):
- LOC4336591 (carotenoid cleavage dioxygenase 7, chloroplastic-like)

Identifier: 11.9.1.2
Parent bin: Phytohormone action > strigolactone > biosynthesis
